Pathway: Bacterial invasion of epithelial cells - Hermetia illucens (black soldier fly)
KEGG pathway his05100
Organism: Hermetia illucens (black soldier fly) (Eukaryotes > Animals > Insects > Diptera)
Projected from a reference pathway through KEGG orthologs, so not all of it need apply to this organism.
Class: Human Diseases > Infectious disease: bacterial

Interactions and regulation (reference wiring, genes placed by orthology):
- Key: -> activation, -| inhibition, => induced expression, =| repressed expression, --- binding, -+- dissociation, ..> indirect effect, -/- lost interaction, ... state change.
- arm is linked to alpha-Cat (relation type not given)
- Src64B -> Cortactin; Fak
- Cortactin -> shi
- mys -> Ilk
- Ilk phosphorylates Pax
- Pax -> 119646467 [ACTB_G1] group (119646467 [ACTB_G1], 119653602 [ACTB_G1], 119654963 [ACTB_G1], 119657471 [ACTB_G1])
- Pi3K92E -> 119654476 [CDC42]/119654534 [CDC42]
- 119654476 [CDC42]/119654534 [CDC42] -> WASp
- WASp -> Arp2 group (Arp2, Arp3, Arpc5, Arpc4, Arpc3A, Arpc1, Arpc2)
- Arp2 group -> 119646467 [ACTB_G1] group
- Crk -> mbc
- mbc -> Mtl/RhoL/Rac1
- Ced-12 -> mbc
- Rho1 -> 119646467 [ACTB_G1] group
- Vinc -> 119646467 [ACTB_G1] group

Genes:
- arm (119657965): armadillo segment polarity protein isoform X1 [K02105]
- alpha-Cat (119656807): catenin alpha isoform X1 [K05691]
- Pi3K92E (119659423): phosphatidylinositol 4,5-bisphosphate 3-kinase catalytic subunit delta isoform [K00922; EC 2.7.1.153]
- Crk (119660988): adapter molecule Crk [K04438]
- mbc (119652234): dedicator of cytokinesis protein 1 isoform X1 [K13708]
- 119654476: rho-related protein racB-like [K04393]
- 119654534: cdc42 homolog [K04393]
- Mtl (119657161): ras-related C3 botulinum toxin substrate 1 [K04392]
- RhoL (119658783): ras-like GTP-binding protein RhoL isoform X1 [K04392]
- Rac1 (119660837): ras-related protein Rac1 [K04392]
- WASp (119657431): neural Wiskott-Aldrich syndrome protein [K23612]
- Arp2 (119657373): actin-related protein 2 isoform X1 [K17260]
- Arp3 (119648149): actin-related protein 3 [K18584]
- Arpc1 (119651011): actin-related protein 2/3 complex subunit 1A-B [K05757]
- Arpc2 (119650877): actin-related protein 2/3 complex subunit 2 [K05758]
- Arpc3A (119659049): actin-related protein 2/3 complex subunit 3 [K05756]
- Arpc4 (119649850): actin-related protein 2/3 complex subunit 4 [K05755]
- Arpc5 (119656067): actin-related protein 2/3 complex subunit 5 [K05754]
- 119646467: actin-5C [K05692]
- 119653602: actin, indirect flight muscle [K05692]
- 119654963: actin-5, muscle-specific [K05692]
- 119657471: actin-87E [K05692]
- Septin1 (119654970): septin-1 [K16942]
- 119653816: septin-2 isoform X1 [K16939]
- Cbl (119650457): E3 ubiquitin-protein ligase CBL-B-B [K04707; EC 2.3.2.27]
- Shc (119655176): SHC-transforming protein 4 [K06279]
- shi (119653430): dynamin isoform X1 [K01528; EC 3.6.5.5]
- Chc (119655291): clathrin heavy chain isoform X1 [K04646]
- Cortactin (119659523): src substrate cortactin [K06106]
- Src64B (119650022): tyrosine-protein kinase Src64B [K05704; EC 2.7.10.2]
- Fak (119653418): focal adhesion kinase 1 isoform X1 [K05725; EC 2.7.10.2]
- Pax (119653165): transforming growth factor beta-1-induced transcript 1 protein [K05760]
- mys (119656668): integrin beta-PS isoform X1 [K05719]
- Ilk (119648093): integrin-linked protein kinase homolog pat-4 [K06272; EC 2.7.11.1]
- Ced-12 (119651520): engulfment and cell motility protein 1 [K12366]
- Rho1 (119646516): ras-like GTP-binding protein Rho1 isoform X1 [K04513]
- Vinc (119661022): vinculin [K05700]
